L-valine degradation in Tetranychus urticae

Class: Amino-acid degradation. Proteins placed by automatic annotation (unreviewed entries).

Member: 3-hydroxyisobutyrate dehydrogenase (EC 1.1.1.31). Genes: 107366149 (T1KPU7)
  3-hydroxy-2-methylpropanoate + NAD(+) = 2-methyl-3-oxopropanoate + NADH + H(+) [RHEA:17681]
Member: 3-hydroxyisobutyryl-CoA hydrolase (EC 3.1.2.4). Genes: 107369434 (T1L1M1)
  3-hydroxy-2-methylpropanoyl-CoA + H2O = 3-hydroxy-2-methylpropanoate + CoA + H(+) [RHEA:20888]
